Organism: Rattus norvegicus (translated from human by orthology)

Regulation collected from pathway and interaction resources:
1. Signalling regulators without a cited paper, each activates [this gene product]: A0A0G2QBZ5, Ppara, Rxra, Rxrg [Wang]
2. Ppara (Peroxisome proliferator-activated receptor alpha) induces transcription of [this gene product] [ExTRI, GEREDB, KEGG, NTNU.Curated, RegNetwork, TFactS, TRED, DoRothEA confidence A; PMID 11792729, 12562861, 15189125]
3. Srebf1 (Sterol regulatory element-binding protein 1) induces transcription of [this gene product] [ARACNe-GTEx, ENCODE-proximal, ExTRI, NTNU.Curated, ReMap, DoRothEA confidence C; PMID 11792729, 12147235]
4. A6HQV2 induces transcription of [this gene product] [TFactS; PMID 19095649]

Target: Fads2
Identifier: Q9Z122
Protein name: Acyl-CoA 6-desaturase